A KEGG organism pathway
Organism: Microvirga ossetica (Prokaryotes > Bacteria > Alphaproteobacteria > Microvirga)
Derived from the reference map by orthology, which does not show that the pathway is active here.

[Genes]
- BB934_22705: D-alanine--D-alanine ligase A [K01921; EC 6.3.2.4]
- BB934_19085: D-alanine--D-alanine ligase [K01921; EC 6.3.2.4]
- BB934_26820: alanine racemase [K01775; EC 5.1.1.1]
- BB934_19050: UDP-N-acetylmuramoylalanyl-D-glutamyl-2,6-diaminopimelate--D-alanyl-D-alanine ligase [K01929; EC 6.3.2.10]
- BB934_19055: phospho-N-acetylmuramoyl-pentapeptide-transferase [K01000; EC 2.7.8.13]
- BB934_19070: undecaprenyldiphospho-muramoylpentapeptide beta-N-acetylglucosaminyltransferase [K02563; EC 2.4.1.227]

This pathway is Vancomycin resistance - Microvirga ossetica.
KEGG pathway moc01502
Class: Human Diseases > Drug resistance: antimicrobial
